Organism: Mycolicibacterium agri. Proteins placed by automatic annotation (unreviewed entries).

Member: glycine hydroxymethyltransferase (EC 2.1.2.1). Genes: glyA (CQY20_28815, A0A2A7MR79), glyA (CQY20_05505, A0A2A7NCE2)
  (6R)-5,10-methylene-5,6,7,8-tetrahydrofolate + glycine + H2O = (6S)-5,6,7,8-tetrahydrofolate + L-serine [RHEA:15481]
Member: methylenetetrahydrofolate dehydrogenase (NADP(+)) (EC 1.5.1.5); methenyltetrahydrofolate cyclohydrolase (EC 3.5.4.9). Genes: folD (CQY20_07600, A0A2A7N9K0)
  (6R)-5,10-methylene-5,6,7,8-tetrahydrofolate + NADP(+) = (6R)-5,10-methenyltetrahydrofolate + NADPH [RHEA:22812]
  (6R)-5,10-methenyltetrahydrofolate + H2O = (6R)-10-formyltetrahydrofolate + H(+) [RHEA:23700]

Pathway: tetrahydrofolate interconversion (one-carbon metabolism) in Mycolicibacterium agri.
